Mismatch repair - Bifidobacterium asteroides
KEGG pathway bast03430
Organism: Bifidobacterium asteroides (Prokaryotes > Bacteria > Actinomycetota > Bifidobacterium)
Genes are placed on KEGG's reference pathway by orthology. The organism may not use every step.
Class: Genetic Information Processing > Replication and repair

Genes:
* BAST_0415: ATP-dependent DNA helicase, UvrD/REP family [K03657; EC 5.6.2.4]
* BAST_0485: DNA helicase II [K03657; EC 5.6.2.4]
* BAST_0906: ATP-dependent DNA helicase PcrA [K03657; EC 5.6.2.4]
* BAST_0466: exodeoxyribonuclease VII, large subunit [K03601; EC 3.1.11.6]
* BAST_0465: exodeoxyribonuclease VII small subunit [K03602; EC 3.1.11.6]
* BAST_0273: single-stranded DNA-binding protein [K03111]
* BAST_1219: single-strand DNA binding protein [K03111]
* BAST_0511: DNA polymerase III, alpha subunit [K02337; EC 2.7.7.7]
* BAST_0002: DNA polymerase III subunit beta [K02338; EC 2.7.7.7]
* BAST_1545: DNA polymerase III subunits gamma and tau [K02343; EC 2.7.7.7]
* BAST_0708: DNA polymerase III, delta subunit [K02340; EC 2.7.7.7]
* BAST_1529: DNA polymerase III subunit delta [K02341; EC 2.7.7.7]
* BAST_0576: DNA polymerase III, epsilon subunit [K02342; EC 2.7.7.7]
* BAST_1067: LigA [K01972; EC 6.5.1.2]
